IMP biosynthesis via salvage pathway in Anoxybacteroides tepidamans

Class: Purine metabolism. Proteins placed by automatic annotation (unreviewed entries).

Sub-pathway: IMP from hypoxanthine
Step 1 of 1: hypoxanthine phosphoribosyltransferase (EC 2.4.2.8). Genes: HNQ34_002931 (A0A7W8MXN9)
  IMP + diphosphate = hypoxanthine + 5-phospho-alpha-D-ribose 1-diphosphate [RHEA:17973]
  GMP + diphosphate = guanine + 5-phospho-alpha-D-ribose 1-diphosphate [RHEA:25424]
